# Pinene, camphor and geraniol degradation - Chitinophaga filiformis
KEGG pathway cfil00907
Organism: Chitinophaga filiformis (Prokaryotes > Bacteria > Bacteroidota > Chitinophaga)
Projected from a reference pathway through KEGG orthologs, so not all of it need apply to this organism.
Class: Metabolism > Metabolism of terpenoids and polyketides

[Reactions]
Geraniol => Geranial. Geraniol + NADP+ <=> Geranial + NADPH + H+ (R03581, EC 1.1.1.183). Catalysed by alcohol/geraniol dehydrogenase (NADP+): MYF79_31305.
3-Hydroxy-3-(4-methylpent-3-en-1-yl)glutaryl-CoA => 7-Methyl-3-oxo-6-octenoyl-CoA. 3-Hydroxy-3-(4-methylpent-3-en-1-yl)glutaryl-CoA <=> 7-Methyl-3-oxo-6-octenoyl-CoA + Acetate (R08090, EC 4.1.3.4). Catalysed by hydroxymethylglutaryl-CoA lyase: MYF79_14095.
7-Methyl-3-oxo-6-octenoyl-CoA => 5-Methylhex-4-enoyl-CoA. 7-Methyl-3-oxo-6-octenoyl-CoA + CoA <=> 5-Methylhex-4-enoyl-CoA + Acetyl-CoA (R08091, EC 2.3.1.16). Catalysed by acetyl-CoA acyltransferase: MYF79_31195.
(2E)-5-Methylhexa-2,4-dienoyl-CoA => 3-Hydroxy-5-methylhex-4-enoyl-CoA. (2E)-5-Methylhexa-2,4-dienoyl-CoA + H2O <=> 3-Hydroxy-5-methylhex-4-enoyl-CoA (R08093, EC 4.2.1.17). Catalysed by enoyl-CoA hydratase: MYF79_27360.
5-Methyl-3-oxo-4-hexenoyl-CoA => 3-Methylcrotonyl-CoA. 5-Methyl-3-oxo-4-hexenoyl-CoA + CoA <=> 3-Methylcrotonyl-CoA + Acetyl-CoA (R08095, EC 2.3.1.16). Catalysed by acetyl-CoA acyltransferase: MYF79_31195.
cis-2-Methyl-5-isopropylhexa-2,5-dienoyl-CoA => 3-Hydroxy-2,6-dimethyl-5-methylene-heptanoyl-CoA. cis-2-Methyl-5-isopropylhexa-2,5-dienoyl-CoA + H2O <=> 3-Hydroxy-2,6-dimethyl-5-methylene-heptanoyl-CoA (R06411, EC 4.2.1.17). Catalysed by enoyl-CoA hydratase: MYF79_27360.
trans-2-Methyl-5-isopropylhexa-2,5-dienoyl-CoA => 3-Hydroxy-2,6-dimethyl-5-methylene-heptanoyl-CoA. trans-2-Methyl-5-isopropylhexa-2,5-dienoyl-CoA + H2O <=> 3-Hydroxy-2,6-dimethyl-5-methylene-heptanoyl-CoA (R06412, EC 4.2.1.17). Catalysed by enoyl-CoA hydratase: MYF79_27360.
Nerol => cis-Citral. Nerol + NADP+ <=> cis-Citral + NADPH + H+ (R08083, EC 1.1.1.183). Catalysed by alcohol/geraniol dehydrogenase (NADP+): MYF79_31305.
